Fatty acid biosynthesis in Vibrio anguillarum

Class: Lipid metabolism. Proteins placed by automatic annotation (unreviewed entries).

Member: enoyl-[acyl-carrier-protein] reductase (NADH) (EC 1.3.1.9); trans-2-enoyl-CoA reductase (NAD(+)) (EC 1.3.1.44). Genes: fabV (DYL72_01420, A0A191W4L6), fabV (DYL72_20470, A0A1Q1HLS1)
  a 2,3-saturated acyl-[ACP] + NAD(+) = a (2E)-enoyl-[ACP] + NADH + H(+) [RHEA:10240]
  a 2,3-saturated acyl-CoA + NAD(+) = a (2E)-enoyl-CoA + NADH + H(+) [RHEA:18177]
Member: beta-ketoacyl-[acyl-carrier-protein] synthase III (EC 2.3.1.180). Genes: fabH (DYL72_02525, A0A191W534), fabH (DYL72_20265, A0A241NM23)
  malonyl-[ACP] + acetyl-CoA + H(+) = 3-oxobutanoyl-[ACP] + CO2 + CoA [RHEA:12080]
Member: 3-hydroxyacyl-[acyl-carrier-protein] dehydratase (EC 4.2.1.59); trans-2-decenoyl-[acyl-carrier-protein] isomerase (EC 5.3.3.14). Genes: fabA (DYL72_14835, A0A289GAP4)
  a (3R)-hydroxyacyl-[ACP] = a (2E)-enoyl-[ACP] + H2O [RHEA:13097]
  (3R)-hydroxydecanoyl-[ACP] = (2E)-decenoyl-[ACP] + H2O [RHEA:41860]
  (2E)-decenoyl-[ACP] = (3Z)-decenoyl-[ACP] [RHEA:23568]
Member: 3-oxoacyl-[acyl-carrier-protein] reductase (EC 1.1.1.100). Genes: fabG (DYL72_02515, A0A289GDH6)
  a (3R)-hydroxyacyl-[ACP] + NADP(+) = a 3-oxoacyl-[ACP] + NADPH + H(+) [RHEA:17397]
Member: beta-ketoacyl-[acyl-carrier-protein] synthase I (EC 2.3.1.41). Genes: DYL72_03085 (A0A191W5F1)
  a fatty acyl-[ACP] + malonyl-[ACP] + H(+) = a 3-oxoacyl-[ACP] + holo-[ACP] + CO2 [RHEA:22836]
  (3Z)-decenoyl-[ACP] + malonyl-[ACP] + H(+) = 3-oxo-(5Z)-dodecenoyl-[ACP] + holo-[ACP] + CO2 [RHEA:54940]
Member: beta-ketoacyl-[acyl-carrier-protein] synthase I (EC 2.3.1.41); beta-ketoacyl-[acyl-carrier-protein] synthase II (EC 2.3.1.179). Genes: DYL72_02505 (A0A289GG07)
  a fatty acyl-[ACP] + malonyl-[ACP] + H(+) = a 3-oxoacyl-[ACP] + holo-[ACP] + CO2 [RHEA:22836]
  (9Z)-hexadecenoyl-[ACP] + malonyl-[ACP] + H(+) = 3-oxo-(11Z)-octadecenoyl-[ACP] + holo-[ACP] + CO2 [RHEA:55040]
Other members. Genes: Q4VK21, acpP (DYL72_02510, Q4VK22), acpP (DYL72_02010, A0A191W4U3), DYL72_06290 (A0A1Q1HF11), DYL72_02060 (A0A289GC13), DYL72_02075 (A0A289GCX2)
